FMN biosynthesis in Halostagnicola kamekurae

Class: Cofactor biosynthesis. Proteins placed by automatic annotation (unreviewed entries).

Sub-pathway: FMN from riboflavin (CTP route)
Step 1 of 1: CTP-dependent riboflavin kinase (EC 2.7.1.161). Genes: ribK (SAMN04488556_2182, A0A1I6RV45)
  riboflavin + CTP = CDP + FMN + H(+) [RHEA:25021]
